S-adenosyl-L-methionine biosynthesis in Actinoplanes missouriensis 431

Class: Amino-acid biosynthesis. Proteins placed by automatic annotation (unreviewed entries).

Sub-pathway: S-adenosyl-L-methionine from L-methionine
Step 1 of 1: methionine adenosyltransferase (EC 2.5.1.6). Genes: metK (AMIS_62060, I0HEI9)
  L-methionine + ATP + H2O = S-adenosyl-L-methionine + phosphate + diphosphate [RHEA:21080]
